MapMan bin: RNA processing > RNA homeostasis > Exosome complex > EXO9 core complex > component RRP4
Species: Spirodela polyrhiza
Database: MapMan bin assignment (MapMan store resource 545)
Identifier: 16.4.2.1.7
Parent bin: RNA processing > RNA homeostasis > Exosome complex > EXO9 core complex

Genes assigned to this bin (1):
- spipo3g0057300
